Organism: Brassica rapa
Source: MapMan bin assignment (PLAZA 5.0)

Genes assigned to this bin (3):
- BraA10t44389Z
- BraA03t10061Z
- BraSC141t45620Z

MapMan bin: RNA processing > RNA modification > tRNA methylation > tRNA guanosine-methyltransferase (TRM1)
Identifier: 16.5.7.6
Parent bin: RNA processing > RNA modification > tRNA methylation
